Organism: Micromonas commoda
Source: MapMan bin assignment (PLAZA 5.0)

Genes assigned to this bin (1):
- MCO07G511

MapMan bin: Solute transport > porins > outer membrane porin (OEP21)
Identifier: 24.4.2
Parent bin: Solute transport > porins
